Organism: Hankyongella ginsenosidimutans. Proteins placed by automatic annotation (unreviewed entries).

Sub-pathway: adenosylcobalamin from cob(II)yrinate a,c-diamide
Step 2 of 7: corrinoid adenosyltransferase (EC 2.5.1.17). Genes: cobO (E6W36_08995, A0A4D7C9K6)
  2 cob(II)alamin + reduced [electron-transfer flavoprotein] + 2 ATP = 2 adenosylcob(III)alamin + 2 triphosphate + oxidized [electron-transfer flavoprotein] + 3 H(+) [RHEA:28671]
  2 cob(II)yrinate a,c diamide + reduced [electron-transfer flavoprotein] + 2 ATP = 2 adenosylcob(III)yrinate a,c-diamide + 2 triphosphate + oxidized [electron-transfer flavoprotein] + 3 H(+) [RHEA:11528]
Step 5 of 7: adenosylcobinamide-phosphate guanylyltransferase (EC 2.7.7.62); adenosylcobinamide kinase (EC 2.7.1.156). Genes: cobU (E6W36_09005, A0A4D7C880)
  adenosylcob(III)inamide phosphate + GTP + H(+) = adenosylcob(III)inamide-GDP + diphosphate [RHEA:22712]
  adenosylcob(III)inamide + GTP = adenosylcob(III)inamide phosphate + GDP + H(+) [RHEA:15765]
  adenosylcob(III)inamide + ATP = adenosylcob(III)inamide phosphate + ADP + H(+) [RHEA:15769]
Step 7 of 7: adenosylcobinamide-GDP ribazoletransferase (EC 2.7.8.26). Genes: cobS (E6W36_08980, A0A4D7CBH7)
  alpha-ribazole + adenosylcob(III)inamide-GDP = adenosylcob(III)alamin + GMP + H(+) [RHEA:16049]
  alpha-ribazole 5'-phosphate + adenosylcob(III)inamide-GDP = adenosylcob(III)alamin 5'-phosphate + GMP + H(+) [RHEA:23560]

Not placed at a step:
Other members. Genes: E6W36_15545 (A0A4D7BYJ6)

Pathway: adenosylcobalamin biosynthesis (cofactor biosynthesis) in Hankyongella ginsenosidimutans.
